Molybdopterin biosynthesis in Pseudalgibacter alginicilyticus

Class: Cofactor biosynthesis. Proteins placed by automatic annotation (unreviewed entries).

Member: molybdopterin molybdotransferase (EC 2.10.1.1). Genes: APS56_03755 (A0A0P0CIX3)
  adenylyl-molybdopterin + molybdate = Mo-molybdopterin + AMP + H(+) [RHEA:35047]
Member: GTP 3',8-cyclase (EC 4.1.99.22). Genes: APS56_03795 (A0A0P0CE09)
  GTP + AH2 + S-adenosyl-L-methionine = (8S)-3',8-cyclo-7,8-dihydroguanosine 5'-triphosphate + 5'-deoxyadenosine + L-methionine + A + H(+) [RHEA:49576]
Other members. Genes: APS56_03790 (A0A0P0DCN2)
